EMBL GEMs Microbacterium indicum DSM 19969: Alanine and Aspartate Metabolism
Organism: Microbacterium indicum DSM 19969
4 reactions and 5 genes.
The model file names no subsystems; reactions are grouped by the subsystem or pathway that their identifiers have in BiGG, VMH, KEGG or MetaCyc, so a group may be only a fragment of its pathway.

- L-Alanine <-> D-Alanine in the cytosol. Alanine racemase (EC 5.1.1.1), encoded by WP_029149489.1.
- 2-Oxoglutarate + L-Alanine <-> L-Glutamate + Pyruvate in the cytosol. L-alanine transaminase (EC 2.6.1.2), encoded by WP_029149210.1.
- 2-Oxoglutarate + L-Aspartate <-> L-Glutamate + Oxaloacetate in the cytosol. Aspartate transaminase (EC 2.6.1.1), encoded by WP_029149210.1 or WP_029149295.1 or WP_029151360.1.
- L-Aspartate -> Fumarate + Ammonium in the cytosol. L-aspartase (EC 4.3.1.1), encoded by WP_029150738.1.